NADH dehydrogenase in Calditerrivibrio nitroreducens DSM 19672

Genome GCF_000183405.1 (Deferribacterota); 14 of 15 orthologous groups present.

- NuoB, NADH:ubiquinone oxidoreductase 20 kD subunit (chain B) or related Fe-S oxidoreductase (COG0377; EC 7.1.1.2): CALNI_RS01550 (WP_013450442.1, 158 aa)
  a ubiquinone + NADH + 5 H(+)(in) = a ubiquinol + NAD(+) + 4 H(+)(out)
- NuoD, NADH:ubiquinone oxidoreductase 49 kD subunit (chain D) (COG0649; EC 7.1.1.2): CALNI_RS01560 (WP_013450444.1, 397 aa)
  a ubiquinone + NADH + 5 H(+)(in) = a ubiquinol + NAD(+) + 4 H(+)(out)
- NuoK, NADH:ubiquinone oxidoreductase subunit 11 or 4L (chain K) (COG0713; EC 7.1.1.2): CALNI_RS01600 (WP_013450452.1, 99 aa)
  a ubiquinone + NADH + 5 H(+)(in) = a ubiquinol + NAD(+) + 4 H(+)(out)
- NuoA, NADH:ubiquinone oxidoreductase subunit 3 (chain A) (COG0838; EC 7.1.1.2): CALNI_RS01545 (WP_013450441.1, 117 aa)
  a ubiquinone + NADH + 5 H(+)(in) = a ubiquinol + NAD(+) + 4 H(+)(out)
- NuoJ, NADH:ubiquinone oxidoreductase subunit 6 (chain J) (COG0839; EC 7.1.1.2): CALNI_RS01595 (WP_013450451.1, 166 aa)
  a ubiquinone + NADH + 5 H(+)(in) = a ubiquinol + NAD(+) + 4 H(+)(out)
- NuoC, NADH:ubiquinone oxidoreductase 27 kD subunit (chain C) (COG0852; EC 7.1.1.2): CALNI_RS01555 (WP_013450443.1, 164 aa)
  a ubiquinone + NADH + 5 H(+)(in) = a ubiquinol + NAD(+) + 4 H(+)(out)
- NuoH, NADH:ubiquinone oxidoreductase subunit 1 (chain H) (COG1005; EC 7.1.1.2): CALNI_RS01585 (WP_013450449.1, 329 aa)
  a ubiquinone + NADH + 5 H(+)(in) = a ubiquinol + NAD(+) + 4 H(+)(out)
- NuoN, NADH:ubiquinone oxidoreductase subunit 2 (chain N) (COG1007; EC 7.1.1.2): CALNI_RS01615 (WP_013450455.1, 475 aa)
  a ubiquinone + NADH + 5 H(+)(in) = a ubiquinol + NAD(+) + 4 H(+)(out)
- NuoM, NADH:ubiquinone oxidoreductase subunit 4 (chain M) (COG1008; EC 7.1.1.2): CALNI_RS01610 (WP_041723753.1, 499 aa)
  a ubiquinone + NADH + 5 H(+)(in) = a ubiquinol + NAD(+) + 4 H(+)(out)
- NuoL, Membrane H+-translocase/NADH:ubiquinone oxidoreductase subunit 5 (chain L)/Multisubunit Na+/H+ antiporter, MnhA subunit (COG1009; EC 7.1.1.2): CALNI_RS01605 (WP_013450453.1, 636 aa), CALNI_RS02660 (WP_013450657.1, 493 aa)
  a ubiquinone + NADH + 5 H(+)(in) = a ubiquinol + NAD(+) + 4 H(+)(out)
- NuoG, NADH dehydrogenase/NADH:ubiquinone oxidoreductase 75 kD subunit (chain G) (COG1034; EC 7.1.1.2): CALNI_RS07820 (WP_013451669.1, 231 aa), CALNI_RS09430 (WP_013451983.1, 737 aa)
  a ubiquinone + NADH + 5 H(+)(in) = a ubiquinol + NAD(+) + 4 H(+)(out)
- NuoI, Formate hydrogenlyase subunit 6/NADH:ubiquinone oxidoreductase 23 kD subunit (chain I) (COG1143; EC 7.1.1.2): CALNI_RS01590 (WP_013450450.1, 145 aa), CALNI_RS02925 (WP_013450710.1, 260 aa), CALNI_RS03385 (WP_013450801.1, 95 aa), CALNI_RS08910 (WP_013451882.1, 501 aa)
  a ubiquinone + NADH + 5 H(+)(in) = a ubiquinol + NAD(+) + 4 H(+)(out)
- NuoF, NADH:ubiquinone oxidoreductase, NADH-binding 51 kD subunit (chain F) (COG1894; EC 7.1.1.2): CALNI_RS01570 (WP_013450446.1, 595 aa), CALNI_RS07815 (WP_013451668.1, 536 aa), CALNI_RS09435 (WP_013451984.1, 646 aa)
  a ubiquinone + NADH + 5 H(+)(in) = a ubiquinol + NAD(+) + 4 H(+)(out)
- NuoE, NADH:ubiquinone oxidoreductase 24 kD subunit (chain E) (COG1905; EC 7.1.1.2): CALNI_RS01565 (WP_013450445.1, 164 aa), CALNI_RS07810 (WP_013451667.1, 164 aa)
  a ubiquinone + NADH + 5 H(+)(in) = a ubiquinol + NAD(+) + 4 H(+)(out)
Not found in this genome: NDUFA12 (COG3761)
